Organism: Thalassospira mesophila. Proteins placed by automatic annotation (unreviewed entries).

Sub-pathway: L-glutamate 5-semialdehyde from L-glutamate
Step 1 of 2: glutamate 5-kinase (EC 2.7.2.11). Genes: proB (TMES_12100, A0A1Y2L2X4)
  L-glutamate + ATP = L-glutamyl 5-phosphate + ADP [RHEA:14877]
Step 2 of 2: glutamate-5-semialdehyde dehydrogenase (EC 1.2.1.41). Genes: proA (TMES_05200, A0A1Y2L2K9)
  L-glutamate 5-semialdehyde + phosphate + NADP(+) = L-glutamyl 5-phosphate + NADPH + H(+) [RHEA:19541]

Sub-pathway: L-proline from L-glutamate 5-semialdehyde
Step 1 of 1: pyrroline-5-carboxylate reductase (EC 1.5.1.2). Genes: proC (TMES_11920, A0A1Y2L2U3)
  L-proline + NADP(+) = (S)-1-pyrroline-5-carboxylate + NADPH + 2 H(+) [RHEA:14109]
  L-proline + NAD(+) = (S)-1-pyrroline-5-carboxylate + NADH + 2 H(+) [RHEA:14105]

Pathway: L-proline biosynthesis (amino-acid biosynthesis) in Thalassospira mesophila.
